Organism: Actinidia chinensis
Source: MapMan bin assignment (PLAZA 5.0)

Genes assigned to this bin (2):
- Actinidia08096
- Actinidia30683

MapMan bin: Protein translocation > endoplasmic reticulum > co-translational insertion system > SRP (signal recognition particle) complex > component SRP72
Identifier: 23.3.1.1.2
Parent bin: Protein translocation > endoplasmic reticulum > co-translational insertion system > SRP (signal recognition particle) complex
